Organism: Alternaria arborescens. Proteins placed by automatic annotation (unreviewed entries).

Member: glutamate synthase (NADH) (EC 1.4.1.14). Genes: AA0113_g6422 (A0A4Q4RY41)
  2 L-glutamate + NAD(+) = L-glutamine + 2-oxoglutarate + NADH + H(+) [RHEA:13753]

Pathway: nitrogen metabolism (energy metabolism) in Alternaria arborescens.
